UDP-N-acetyl-alpha-D-glucosamine biosynthesis in Streptomyces oceani

Class: Nucleotide-sugar biosynthesis. Proteins placed by automatic annotation (unreviewed entries).

Sub-pathway: UDP-N-acetyl-alpha-D-glucosamine from N-acetyl-alpha-D-glucosamine 1-phosphate
Step 1 of 1: UDP-N-acetylglucosamine diphosphorylase (EC 2.7.7.23); glucosamine-1-phosphate N-acetyltransferase (EC 2.3.1.157). Genes: glmU (AN216_03645, A0A1E7KN43)
  N-acetyl-alpha-D-glucosamine 1-phosphate + UTP + H(+) = UDP-N-acetyl-alpha-D-glucosamine + diphosphate [RHEA:13509]
  alpha-D-glucosamine 1-phosphate + acetyl-CoA = N-acetyl-alpha-D-glucosamine 1-phosphate + CoA + H(+) [RHEA:13725]
